Glycerolipid metabolism - Chlamydia trachomatis A2497
KEGG pathway cra00561
Organism: Chlamydia trachomatis A2497 (Prokaryotes > Bacteria > Chlamydiota > Chlamydia)
Projected from a reference pathway through KEGG orthologs, so not all of it need apply to this organism.
Class: Metabolism > Lipid metabolism

Triacylglycerol biosynthesis (module M00089, partly present)
1. sn-Glycerol 3-phosphate => 1-Acyl-sn-glycerol 3-phosphate. sn-Glycerol 3-phosphate + Acyl-CoA <=> 1-Acyl-sn-glycerol 3-phosphate + CoA (R00851, EC 2.3.1.15). Catalysed by glycerol-3-phosphate O-acyltransferase: CTO_0879.
2. 1-Acyl-sn-glycerol 3-phosphate => Phosphatidate. Phosphatidate + CoA <=> 1-Acyl-sn-glycerol 3-phosphate + Acyl-CoA (R02241, EC 2.3.1.51). Catalysed by 1-acyl-sn-glycerol-3-phosphate acyltransferase: CTO_0845, CTO_0495.
3. Phosphatidate => 1,2-Diacyl-sn-glycerol. Reaction R02239. No gene is listed for this step.
4. 1,2-Diacyl-sn-glycerol => Triacylglycerol. Reaction R02251. No gene is listed for this step.

Further reactions
  Acyl-[acyl-carrier protein] => Acyl phosphate. Acyl-[acyl-carrier protein] + Orthophosphate <=> Acyl phosphate + Acyl-carrier protein (R12240, EC 2.3.1.274). Catalysed by phosphate acyltransferase: CTO_0883.
